A KEGG organism pathway
Organism: Kluyvera sp. CRP (Prokaryotes > Bacteria > Enterobacteria > Kluyvera)
The steps and any description are KEGG's general ones. This genome's genes are matched to them by orthology.

[Reactions]
  L-Arginine <=> D-Arginine (R00567, EC 5.1.1.10). Catalysed by amino-acid racemase: K7B04_09570.
  L-Alanine <=> D-Alanine (R00401, EC 5.1.1.1). Catalysed by alanine racemase: alr (K7B04_03295), dadX (K7B04_19260).
  D-Alanine => D-Alanyl-D-alanine. ATP + 2 D-Alanine <=> ADP + Orthophosphate + D-Alanyl-D-alanine (R01150, EC 6.3.2.4). Catalysed by D-alanine-D-alanine ligase: ddlA (K7B04_10860), K7B04_00955.
  L-Aspartate <=> D-Aspartate (R00491, EC 5.1.1.13). Catalysed by aspartate racemase: K7B04_09365.
  L-Glutamine <=> D-Glutamine (R00579, EC 5.1.1.10). Catalysed by amino-acid racemase: K7B04_09570.
  D-Glutamine => D-Glutamate. D-Glutamine + H2O <=> D-Glutamate + Ammonia (R01579, EC 3.5.1.2). Catalysed by glutaminase: glsB (K7B04_17700).
  D-Glutamate => UDP-N-acetylmuramoyl-L-alanyl-D-glutamate. ATP + UDP-N-acetylmuramoyl-L-alanine + D-Glutamate <=> ADP + Orthophosphate + UDP-N-acetylmuramoyl-L-alanyl-D-glutamate (R02783, EC 6.3.2.9). Catalysed by UDP-N-acetylmuramoylalanine--D-glutamate ligase: murD (K7B04_00975).
  N-Acetyl-D-glutamate <=> N-Acetyl-L-glutamate (R13097, EC 5.1.1.25). Catalysed by L-Ala-D/L-Glu epimerase / N-acetyl-D-glutamate racemase: ycjG (K7B04_16080).
  L-Glutamate <=> D-Glutamate (R00260, EC 5.1.1.3). Catalysed by glutamate racemase: murI (K7B04_04285).
  L-Serine <=> D-Serine (R00589, EC 5.1.1.10). Catalysed by amino-acid racemase: K7B04_09570.
  D-Serine <=> Pyruvate. D-Serine <=> Pyruvate + Ammonia (R00221, EC 4.3.1.18). Catalysed by D-serine dehydratase: dsdA (K7B04_05415), K7B04_01245.
  L-Ornithine <=> D-Ornithine (R00672, EC 5.1.1.10). Catalysed by amino-acid racemase: K7B04_09570.
  D-Phenylalanine => Phenylpyruvate. D-Phenylalanine + H2O + Quinone <=> Phenylpyruvate + Ammonia + Hydroquinone (R01374, EC 1.4.5.1). Catalysed by D-amino-acid dehydrogenase: K7B04_19265.
  L-Cysteine <=> D-Cysteine (R00903, EC 5.1.1.10). Catalysed by amino-acid racemase: K7B04_09570.
  D-Cysteine => Pyruvate. D-Cysteine + H2O <=> Hydrogen sulfide + Ammonia + Pyruvate (R01874, EC 4.4.1.15). Catalysed by D-cysteine desulfhydrase: dcyD (K7B04_20090).
  LL-2,6-Diaminoheptanedioate <=> meso-2,6-Diaminoheptanedioate (R02735, EC 5.1.1.7). Catalysed by diaminopimelate epimerase: dapF (K7B04_03965).
  meso-2,6-Diaminoheptanedioate => L-Lysine. meso-2,6-Diaminoheptanedioate <=> L-Lysine + CO2 (R00451, EC 4.1.1.20). Catalysed by diaminopimelate decarboxylase: lysA (K7B04_09580).
  L-Lysine <=> D-Lysine (R00460, EC 5.1.1.10). Catalysed by amino-acid racemase: K7B04_09570.

[Compounds on the reference map, across all species]
Pyruvate; L-Glutamate; 2-Oxoglutarate; Oxaloacetate; Glycine; L-Alanine; L-Lysine; L-Aspartate; L-Arginine; L-Glutamine; L-Serine; L-Methionine; L-Ornithine; L-Phenylalanine; Acetaldehyde; L-Cysteine; D-Alanine; Putrescine; L-Histidine; L-Proline; Phenylpyruvate; L-Threonine; D-Glutamate; D-Aspartate; 5-Aminopentanoate; 2,5-Dioxopentanoate; D-Ornithine; N-Acetyl-L-glutamate; LL-2,6-Diaminoheptanedioate; meso-2,6-Diaminoheptanedioate; UDP-N-acetylmuramoyl-L-alanyl-D-glutamate; D-Lysine; D-Serine; D-Proline; D-Arginine; D-Cysteine; D-Glutamine; D-Threonine; D-Methionine; D-Alanyl-D-alanine; 5-Amino-2-oxopentanoic acid; Hydroxyproline; 4-Methylthio-2-oxobutanoic acid; Bacitracin; Cadaverine; D-Lombricine; 5-Oxo-D-proline; D-Phenylalanine; N-Phospho-D-lombricine; 6-Amino-2-oxohexanoate; 2-Amino-4-oxopentanoic acid; cis-4-Hydroxy-D-proline; 1-Pyrroline-2-carboxylate; 5-Guanidino-2-oxopentanoate; 5-D-Glutamyl-D-glutamyl-peptide; (2R,4S)-2,4-Diaminopentanoate; O-D-Alanyl-poly(ribitol phosphate); 1-Pyrroline-4-hydroxy-2-carboxylate; D-Alanyl-alanyl-poly(glycerolphosphate); (2R,5S)-2,5-Diaminohexanoate; N-Acetyl-D-phenylalanine; 2-Amino-5-oxohexanoate; Linatine; 2-Oxo-4-hydroxy-5-aminovalerate; Pyrrole-2-carboxylate; D-Histidine; Staphylopine; (2S)-2-Amino-4-{[(1R)-1-carboxy-2-(1H-imidazol-4-yl)ethyl]amino}butanoate; N-Acetyl-D-glutamate

This pathway is D-Amino acid metabolism - Kluyvera sp. CRP.
KEGG pathway klu00470
Class: Metabolism > Metabolism of other amino acids

[Related pathways]
  Glycolysis / Gluconeogenesis; Citrate cycle (TCA cycle); Alanine, aspartate and glutamate metabolism; Glycine, serine and threonine metabolism; Cysteine and methionine metabolism; Lysine biosynthesis; Lysine degradation; Arginine and proline metabolism; Histidine metabolism; Phenylalanine metabolism; Peptidoglycan biosynthesis; Pyruvate metabolism
